A KEGG organism pathway
Organism: Oncorhynchus mykiss (rainbow trout) (Eukaryotes > Animals > Fishes > other Teleostei)
Projected from a reference pathway through KEGG orthologs, so not all of it need apply to this organism.

## Reaction sequence 1
(1) L-Tryptophan => L-Formylkynurenine. L-Tryptophan + Oxygen <=> L-Formylkynurenine (R00678, EC 1.13.11.11, 1.13.11.52). Catalysed by tryptophan 2,3-dioxygenase: tdo2a (110488929), 110505124; indoleamine 2,3-dioxygenase: 110529307, ido1 (110536009), 110525639.
(2) L-Formylkynurenine => L-Kynurenine. L-Formylkynurenine + H2O <=> Formate + L-Kynurenine (R01959, EC 3.5.1.9). Catalysed by arylformamidase: 110495055, afmid (110485515).
(3) L-Kynurenine => 3-Hydroxy-L-kynurenine. L-Kynurenine + Oxygen + NADPH + H+ <=> 3-Hydroxy-L-kynurenine + NADP+ + H2O (R01960, EC 1.14.13.9). Catalysed by kynurenine 3-monooxygenase: kmo (110502303), 110532536.
(4) 3-Hydroxy-L-kynurenine => 3-Hydroxyanthranilate. 3-Hydroxy-L-kynurenine + H2O <=> 3-Hydroxyanthranilate + L-Alanine (R02668, EC 3.7.1.3). Catalysed by kynureninase: kynu (110495926).
(5) 3-Hydroxyanthranilate => 2-Amino-3-carboxymuconate semialdehyde. 3-Hydroxyanthranilate + Oxygen <=> 2-Amino-3-carboxymuconate semialdehyde (R02665, EC 1.13.11.6). Catalysed by 3-hydroxyanthranilate 3,4-dioxygenase: haao (110502338).
(6) 2-Amino-3-carboxymuconate semialdehyde => 2-Aminomuconate semialdehyde. 2-Amino-3-carboxymuconate semialdehyde <=> 2-Aminomuconate semialdehyde + CO2 (R04323, EC 4.1.1.45). Catalysed by aminocarboxymuconate-semialdehyde decarboxylase: acmsd (110501868).
(7) 2-Aminomuconate semialdehyde => 2-Aminomuconate. 2-Aminomuconate semialdehyde + NAD+ + H2O <=> 2-Aminomuconate + H+ + NADH (R03889, EC 1.2.1.32). Catalysed by aminomuconate-semialdehyde dehydrogenase: aldh8a1 (110514696).

## Reaction sequence 2
(1) L-Tryptophan => 5-Hydroxy-L-tryptophan. Tetrahydrobiopterin + L-Tryptophan + Oxygen <=> 5-Hydroxy-L-tryptophan + Dihydrobiopterin + H2O (R01814, EC 1.14.16.4). Catalysed by tryptophan 5-monooxygenase: tph2 (110499357), 110506638, 110526507, tph1a (110521183).
(2) 5-Hydroxy-L-tryptophan => Serotonin. 5-Hydroxy-L-tryptophan <=> Serotonin + CO2 (R02701, EC 4.1.1.28). Catalysed by aromatic-L-amino-acid/L-tryptophan decarboxylase: 110512870, 110485968.
(3) Serotonin => N-Acetylserotonin. Acetyl-CoA + Serotonin <=> CoA + N-Acetylserotonin (R02911, EC 2.3.1.87). Catalysed by arylalkylamine N-acetyltransferase: 100135782, aanat-2 (100135881), 110538456, 110538513, aanat1 (110487522).
(4) N-Acetylserotonin => Melatonin. S-Adenosyl-L-methionine + N-Acetylserotonin <=> S-Adenosyl-L-homocysteine + Melatonin (R03130, EC 2.1.1.4). Catalysed by acetylserotonin O-methyltransferase: 110502086, asmt2 (110506012), asmt (110520357).

## Further reactions
L-Tryptophan => Tryptamine. L-Tryptophan <=> Tryptamine + CO2 (R00685, EC 4.1.1.105, 4.1.1.28). Catalysed by aromatic-L-amino-acid/L-tryptophan decarboxylase: 110512870, 110485968.
3-Hydroxyanthranilate => Cinnavalininate. 2 3-Hydroxyanthranilate + 4 Oxygen <=> Cinnavalininate + 2 Superoxide + 2 Hydrogen peroxide + 2 H+ (R02670, EC 1.11.1.6). Catalysed by catalase: cat (110490868), 110486039, 110493756.
Indole-3-acetaldehyde => Indole-3-acetate. Indole-3-acetaldehyde + NAD+ + H2O <=> Indole-3-acetate + NADH + H+ (R02678, EC 1.2.1.3). Catalysed by aldehyde dehydrogenase (NAD+): 110503243, aldh3a2b (110490101), 110503794, 110504740, aldh16a1 (110537937), 110538859, 110508067, 110508068; aldehyde dehydrogenase family 9 member A1: aldh9a1a.1 (110524695); aldehyde dehydrogenase family 7 member A1: aldh7a1 (110523197).
L-Tryptophan => Indolepyruvate. L-Tryptophan + H2O + Oxygen <=> Indolepyruvate + Ammonia + Hydrogen peroxide (R00677, EC 1.4.3.2). Catalysed by L-amino-acid oxidase: il4i1 (110503766), 110492681, 110507168.
L-Formylkynurenine => Formylanthranilate. L-Formylkynurenine + H2O <=> Formylanthranilate + L-Alanine (R03936, EC 3.7.1.3). Catalysed by kynureninase: kynu.
Formylanthranilate => Anthranilate. Formylanthranilate + H2O <=> Formate + Anthranilate (R00988, EC 3.5.1.9). Catalysed by arylformamidase: 110495055, afmid.
L-Kynurenine => Anthranilate. L-Kynurenine + H2O <=> Anthranilate + L-Alanine (R00987, EC 3.7.1.3). Catalysed by kynureninase: kynu.
L-Kynurenine => 4-(2-Aminophenyl)-2,4-dioxobutanoate. L-Kynurenine + 2-Oxoglutarate <=> 4-(2-Aminophenyl)-2,4-dioxobutanoate + L-Glutamate (R01956, EC 2.6.1.7). Catalysed by kynurenine---oxoglutarate transaminase / cysteine-S-conjugate beta-lyase / glutamine---phenylpyruvate transaminase: kyat1 (110523310), kyat3.2 (110524884); kynurenine/2-aminoadipate aminotransferase: 118966163, aadat (110500455).
3-Hydroxy-L-kynurenine => 4-(2-Amino-3-hydroxyphenyl)-2,4-dioxobutanoate. 3-Hydroxy-L-kynurenine + 2-Oxoglutarate <=> 4-(2-Amino-3-hydroxyphenyl)-2,4-dioxobutanoate + L-Glutamate (R04171, EC 2.6.1.7). Catalysed by kynurenine---oxoglutarate transaminase / cysteine-S-conjugate beta-lyase / glutamine---phenylpyruvate transaminase: kyat1, kyat3.2; kynurenine/2-aminoadipate aminotransferase: 118966163, aadat.
3-Hydroxykynurenamine => 4,8-Dihydroxyquinoline. 3-Hydroxykynurenamine + Oxygen <=> 4,8-Dihydroxyquinoline + Ammonia + Hydrogen peroxide (R04907, EC 1.4.3.4). Catalysed by monoamine oxidase: 100136729, si:ch211-127i16.2 (110523651), maoa (110501356).
2-Oxoadipate => Glutaryl-CoA. 2-Oxoadipate + CoA + NAD+ <=> Glutaryl-CoA + CO2 + NADH + H+ (R01933, EC 1.2.1.-). Catalysed by dihydrolipoyl dehydrogenase: 110521345, 110492846; 2-oxoglutarate dehydrogenase E2 component (dihydrolipoamide succinyltransferase): 110522634, 110529281, 110497925, 110505539; 2-oxoadipate dehydrogenase E1 component: 110524999, 110500303.
Glutaryl-CoA => Crotonoyl-CoA. Glutaryl-CoA + Electron-transferring flavoprotein <=> Crotonoyl-CoA + Reduced electron-transferring flavoprotein + CO2 (R02488, EC 1.3.8.6). Catalysed by glutaryl-CoA dehydrogenase: 110485680, 110485681, 110538293, 110486498.
Crotonoyl-CoA => (S)-3-Hydroxybutanoyl-CoA. (S)-3-Hydroxybutanoyl-CoA <=> Crotonoyl-CoA + H2O (R03026, EC 4.2.1.17). Catalysed by enoyl-CoA hydratase: echs1 (110525807); enoyl-CoA hydratase / 3-hydroxyacyl-CoA dehydrogenase / 3,2-trans-enoyl-CoA isomerase: ehhadh (110501984); enoyl-CoA hydratase / long-chain 3-hydroxyacyl-CoA dehydrogenase: hadhab (110497612), 110505842.
(S)-3-Hydroxybutanoyl-CoA => Acetoacetyl-CoA. (S)-3-Hydroxybutanoyl-CoA + NAD+ <=> Acetoacetyl-CoA + NADH + H+ (R01975, EC 1.1.1.35). Catalysed by 3-hydroxyacyl-CoA dehydrogenase: 110497327, 110497328; enoyl-CoA hydratase / 3-hydroxyacyl-CoA dehydrogenase / 3,2-trans-enoyl-CoA isomerase: ehhadh.
Acetoacetyl-CoA => Acetyl-CoA. 2 Acetyl-CoA <=> CoA + Acetoacetyl-CoA (R00238, EC 2.3.1.9). Catalysed by acetyl-CoA C-acetyltransferase: acat2 (110522354), acat1 (110533684).
5-Hydroxy-L-tryptophan => 5-Hydroxy-N-formylkynurenine. 5-Hydroxy-L-tryptophan + Oxygen <=> 5-Hydroxy-N-formylkynurenine (R02702, EC 1.13.11.52). Catalysed by indoleamine 2,3-dioxygenase: 110529307, ido1, 110525639.
5-Hydroxy-N-formylkynurenine => 5-Hydroxykynurenine. 5-Hydroxy-N-formylkynurenine + H2O <=> 5-Hydroxykynurenine + Formate (R04911, EC 3.5.1.9). Catalysed by arylformamidase: 110495055, afmid.
5-Hydroxykynurenine => 5-Hydroxykynurenamine. 5-Hydroxykynurenamine + CO2 <=> 5-Hydroxykynurenine (R04909, EC 4.1.1.28). Catalysed by aromatic-L-amino-acid/L-tryptophan decarboxylase: 110512870, 110485968.
5-Hydroxykynurenamine => 4,6-Dihydroxyquinoline. 5-Hydroxykynurenamine + H2O + Oxygen <=> 4,6-Dihydroxyquinoline + Ammonia + Hydrogen peroxide + H2O (R04908, EC 1.4.3.4). Catalysed by monoamine oxidase: 100136729, si:ch211-127i16.2, maoa.
Serotonin => 5-Hydroxyindoleacetaldehyde. Serotonin + H2O + Oxygen <=> 5-Hydroxyindoleacetaldehyde + Ammonia + Hydrogen peroxide (R02908, EC 1.4.3.4). Catalysed by monoamine oxidase: 100136729, si:ch211-127i16.2, maoa.
5-Hydroxyindoleacetaldehyde => 5-Hydroxyindoleacetate. 5-Hydroxyindoleacetaldehyde + NAD+ + H2O <=> 5-Hydroxyindoleacetate + H+ + NADH (R04903, EC 1.2.1.3). Catalysed by aldehyde dehydrogenase (NAD+): 110503243, aldh3a2b, 110503794, 110504740, aldh16a1, 110538859, 110508067, 110508068; aldehyde dehydrogenase family 9 member A1: aldh9a1a.1; aldehyde dehydrogenase family 7 member A1: aldh7a1.
5-Hydroxyindoleacetate => 5-Methoxyindoleacetate. S-Adenosyl-L-methionine + 5-Hydroxyindoleacetate <=> S-Adenosyl-L-homocysteine + 5-Methoxyindoleacetate (R04905, EC 2.1.1.4). Catalysed by acetylserotonin O-methyltransferase: 110502086, asmt2, asmt.
5-Hydroxyindoleacetaldehyde => 5-Hydroxyindoleacetate. 5-Hydroxyindoleacetaldehyde + Oxygen + H2O <=> 5-Hydroxyindoleacetate + Hydrogen peroxide (R04904, EC 1.2.3.1). Catalysed by aldehyde oxidase: aox6 (110527537), aox5 (110495922).
Serotonin => Formyl-5-hydroxykynurenamine. Serotonin + Oxygen <=> Formyl-5-hydroxykynurenamine (R02909, EC 1.13.11.52). Catalysed by indoleamine 2,3-dioxygenase: 110529307, ido1, 110525639.
Melatonin => Formyl-N-acetyl-5-methoxykynurenamine. Melatonin + Oxygen <=> Formyl-N-acetyl-5-methoxykynurenamine (R03628, EC 1.13.11.52). Catalysed by indoleamine 2,3-dioxygenase: 110529307, ido1, 110525639.
Melatonin => 6-Hydroxymelatonin. Melatonin + [Reduced NADPH---hemoprotein reductase] + Oxygen <=> 6-Hydroxymelatonin + [Oxidized NADPH---hemoprotein reductase] + H2O (R03629, EC 1.14.14.1). Catalysed by cytochrome P450 family 1 subfamily B1: 110502297, cyp1b1 (100381269).
Tryptamine => Indole-3-acetaldehyde. Tryptamine + H2O + Oxygen <=> Indole-3-acetaldehyde + Ammonia + Hydrogen peroxide (R02173, EC 1.4.3.22, 1.4.3.4). Catalysed by monoamine oxidase: 100136729, si:ch211-127i16.2, maoa; diamine oxidase: 110535211, aoc1 (110489795).

## Compounds on the reference map, across all species
Acetyl-CoA; L-Tryptophan; Anthranilate; 2-Oxoadipate; L-Kynurenine; Indolepyruvate; Acetoacetyl-CoA; Tryptamine; Indole; Glutaryl-CoA; 3-Hydroxyanthranilate; Indole-3-acetaldehyde; 5-Hydroxy-L-tryptophan; Serotonin; Crotonoyl-CoA; Indole-3-acetate; Indole-3-ethanol; N-Acetylserotonin; 7,8-Dihydroxykynurenate; (S)-3-Hydroxybutanoyl-CoA; 7,8-Dihydro-7,8-dihydroxykynurenate; 4-(2-Aminophenyl)-2,4-dioxobutanoate; Melatonin; 4-Hydroxy-2-quinolinecarboxylic acid; 2-Aminophenol; 2-Aminophenoxazin-3-one; N-Acetylisatin; 2-Aminomuconate; N-Acetylindoxyl; Xanthurenic acid; (Indol-3-yl)acetamide; L-Formylkynurenine; 2,3-Dihydroxyindole; Indole-3-acetaldehyde oxime; 3-Indoleacetonitrile; 3-Hydroxy-L-kynurenine; (Indol-3-yl)glycolaldehyde; gamma-Oxalocrotonate; 2-Formylaminobenzaldehyde; Quinolinate; 2-Aminomuconate semialdehyde; 2-Amino-3-carboxymuconate semialdehyde; 5-Hydroxyindoleacetaldehyde; 5-Hydroxyindoleacetate; 3-Hydroxykynurenamine; 4,8-Dihydroxyquinoline; 5-Hydroxykynurenamine; 4,6-Dihydroxyquinoline; Cinnavalininate; 5-(3'-Carboxy-3'-oxopropenyl)-4,6-dihydroxypicolinate; Formyl-N-acetyl-5-methoxykynurenamine; 6-Hydroxymelatonin; 3-Methylindolepyruvate; 4-(2-Amino-3-hydroxyphenyl)-2,4-dioxobutanoate; 5-Hydroxyindolepyruvate; Formyl-5-hydroxykynurenamine; 5-Hydroxy-N-formylkynurenine; 5-Hydroxykynurenine; 4-(2-Amino-5-hydroxyphenyl)-2,4-dioxobutanoate; Formylanthranilate; 5-(2'-Formylethyl)-4,6-dihydroxypicolinate; 5-(2'-Carboxyethyl)-4,6-dihydroxypicolinate; 5-(3'-Carboxy-3'-oxopropyl)-4,6-dihydroxypicolinate; Indoxyl; 5-Methoxytryptamine; 5-Methoxyindoleacetate; 6-Hydroxykynurenate; 8-Methoxykynurenate; 3-Methoxyanthranilate; 5-Hydroxyindoleacetylglycine; 3-Methyldioxyindole; 2-Formaminobenzoylacetate; Glucobrassicin; N-Methylserotonin; N-Methyltryptamine; Skatole; Picolinic acid; Indolylmethylthiohydroximate; Indolylmethyl-desulfoglucosinolate; S-(Indolylmethylthiohydroximoyl)-L-cysteine; N-Hydroxyl-tryptamine; (R)-(Indol-3-yl)lactate; 2-Oxoindole-3-acetate

This pathway is Tryptophan metabolism - Oncorhynchus mykiss (rainbow trout).
KEGG pathway omy00380
Class: Metabolism > Amino acid metabolism

## Modules complete in this genome
Melatonin biosynthesis, animals, tryptophan => serotonin => melatonin (M00037)
Tryptophan metabolism, tryptophan => kynurenine => 2-aminomuconate (M00038)
NAD biosynthesis, tryptophan => quinolinate => NAD (M00912)

## Related pathways
Glycolysis / Gluconeogenesis; Phenylalanine, tyrosine and tryptophan biosynthesis; Nicotinate and nicotinamide metabolism
